Organism: Eragrostis curvula
Source: MapMan bin assignment (PLAZA 5.0)

Palmitoyl-ACP thioesterase (1):
EJB05_15562

Glycerol-3-phosphate acyl transferase (3):
EJB05_22708, EJB05_04654, EJB05_04643

MapMan bin: External stimuli response > symbiont > lipid biosynthesis
Identifier: 26.10.3
Parent bin: External stimuli response > symbiont
Child terms with annotated genes: External stimuli response > symbiont > lipid biosynthesis > palmitoyl-ACP thioesterase (FatM) (1); External stimuli response > symbiont > lipid biosynthesis > glycerol-3-phosphate acyl transferase (RAM2) (3)
